Organism: Scleroderma citrinum Foug A. Proteins placed by automatic annotation (unreviewed entries).

Sub-pathway: L-valine from pyruvate
Step 1 of 4: acetolactate synthase (EC 2.2.1.6). Genes: SCLCIDRAFT_27472 (A0A0C2ZBJ8)
  2 pyruvate + H(+) = (2S)-2-acetolactate + CO2 [RHEA:25249]
Step 2 of 4: ketol-acid reductoisomerase (NADP(+)) (EC 1.1.1.86); ketol-acid reductoisomerase [NAD(P)(+)] (EC 1.1.1.383). Genes: SCLCIDRAFT_1213366 (A0A0C3DUH5)
  (2R)-2,3-dihydroxy-3-methylbutanoate + NADP(+) = (2S)-2-acetolactate + NADPH + H(+) [RHEA:22068]
  (2R,3R)-2,3-dihydroxy-3-methylpentanoate + NADP(+) = (S)-2-ethyl-2-hydroxy-3-oxobutanoate + NADPH + H(+) [RHEA:13493]
Step 3 of 4: dihydroxy-acid dehydratase (EC 4.2.1.9). Genes: SCLCIDRAFT_1172375 (A0A0C3EPL8)
  (2R)-2,3-dihydroxy-3-methylbutanoate = 3-methyl-2-oxobutanoate + H2O [RHEA:24809]
  (2R,3R)-2,3-dihydroxy-3-methylpentanoate = (S)-3-methyl-2-oxopentanoate + H2O [RHEA:27694]
Step 3 of 4: dihydroxy-acid dehydratase (EC 4.2.1.9). Genes: SCLCIDRAFT_8820 (A0A0C3AEF2)
  (2R,3R)-2,3-dihydroxy-3-methylpentanoate = (S)-3-methyl-2-oxopentanoate + H2O [RHEA:27694]
  (2R)-2,3-dihydroxy-3-methylbutanoate = 3-methyl-2-oxobutanoate + H2O [RHEA:24809]

Not placed at a step:
Other members. Genes: SCLCIDRAFT_17667 (A0A0C2YXS4)

Pathway: L-valine biosynthesis (amino-acid biosynthesis) in Scleroderma citrinum Foug A.
